Pathway: Riboflavin metabolism - Enoplosus armatus (old wife)
KEGG pathway earm00740
Organism: Enoplosus armatus (old wife) (Eukaryotes > Animals > Fishes > other Teleostei)
The steps and any description are KEGG's general ones. This genome's genes are matched to them by orthology.
Only part of this genome's gene assignments is listed here.
Class: Metabolism > Metabolism of cofactors and vitamins

[Reactions]
* Riboflavin => FMN. ATP + Riboflavin <=> ADP + FMN (R00549, EC 2.7.1.26). Catalysed by riboflavin kinase: rfk (139284175).
* FMN => FAD. ATP + FMN <=> Diphosphate + FAD (R00161, EC 2.7.7.2). Catalysed by FAD synthetase: flad1 (139290392).
* FMN => Riboflavin. FMN + H2O <=> Riboflavin + Orthophosphate (R00548, EC 3.1.3.2). Catalysed by tartrate-resistant acid phosphatase type 5: acp5a (139299031).
* FAD => FMN. FAD + H2O <=> AMP + FMN (R00160, EC 3.6.1.9). Catalysed by ectonucleotide pyrophosphatase/phosphodiesterase family member 1/3: 139298510, enpp1 (139302101).
